Riboflavin metabolism - Candidatus Jettenia sp.
KEGG pathway jet00740
Organism: Candidatus Jettenia sp. (Prokaryotes > Bacteria > Planctomycetota > Jettenia)
Genes are placed on KEGG's reference pathway by orthology. The organism may not use every step.
Only part of this genome's gene assignments is listed here.
Class: Metabolism > Metabolism of cofactors and vitamins

Riboflavin biosynthesis, plants and bacteria, GTP => riboflavin/FMN/FAD (module M00125, partly present)
1. GTP => 2,5-Diamino-6-(5-phospho-D-ribosylamino)pyrimidin-4(3H)-one. GTP + 4 H2O <=> Formate + 2,5-Diamino-6-(5-phospho-D-ribosylamino)pyrimidin-4(3H)-one + 2 Orthophosphate (R00425, EC 3.5.4.25). Catalysed by 3,4-dihydroxy 2-butanone 4-phosphate synthase / GTP cyclohydrolase II: L3J17_08645.
2. 2,5-Diamino-6-(5-phospho-D-ribosylamino)pyrimidin-4(3H)-one => 5-Amino-6-(5'-phosphoribosylamino)uracil. 2,5-Diamino-6-(5-phospho-D-ribosylamino)pyrimidin-4(3H)-one + H2O <=> 5-Amino-6-(5'-phosphoribosylamino)uracil + Ammonia (R03459, EC 3.5.4.26). Catalysed by diaminohydroxyphosphoribosylaminopyrimidine deaminase / 5-amino-6-(5-phosphoribosylamino)uracil reductase: ribD (L3J17_00330).
3. 5-Amino-6-(5'-phosphoribosylamino)uracil => 5-Amino-6-(5'-phospho-D-ribitylamino)uracil. 5-Amino-6-(5'-phospho-D-ribitylamino)uracil + NADP+ <=> 5-Amino-6-(5'-phosphoribosylamino)uracil + NADPH + H+ (R03458, EC 1.1.1.193). Catalysed by diaminohydroxyphosphoribosylaminopyrimidine deaminase / 5-amino-6-(5-phosphoribosylamino)uracil reductase: ribD.
4. 5-Amino-6-(5'-phospho-D-ribitylamino)uracil => 5-Amino-6-(1-D-ribitylamino)uracil. Reaction R07280.
5. New starting compound: D-Ribulose 5-phosphate => L-3,4-Dihydroxybutan-2-one 4-phosphate. D-Ribulose 5-phosphate <=> L-3,4-Dihydroxybutan-2-one 4-phosphate + Formate (R07281, EC 4.1.99.12). Catalysed by 3,4-dihydroxy 2-butanone 4-phosphate synthase / GTP cyclohydrolase II: L3J17_08645.
6. 5-Amino-6-(1-D-ribitylamino)uracil + L-3,4-Dihydroxybutan-2-one 4-phosphate => 6,7-Dimethyl-8-(D-ribityl)lumazine. 5-Amino-6-(1-D-ribitylamino)uracil + L-3,4-Dihydroxybutan-2-one 4-phosphate <=> 6,7-Dimethyl-8-(D-ribityl)lumazine + 2 H2O + Orthophosphate (R04457, EC 2.5.1.78). Catalysed by 6,7-dimethyl-8-ribityllumazine synthase: ribE (L3J17_15190).
7. 6,7-Dimethyl-8-(D-ribityl)lumazine => Riboflavin. 2 6,7-Dimethyl-8-(D-ribityl)lumazine <=> Riboflavin + 5-Amino-6-(1-D-ribitylamino)uracil (R00066, EC 2.5.1.9). Catalysed by riboflavin synthase: ribE (L3J17_02895).
8. Riboflavin => FMN. ATP + Riboflavin <=> ADP + FMN (R00549, EC 2.7.1.26). Catalysed by riboflavin kinase / FMN adenylyltransferase: L3J17_15245.
9. FMN => FAD. ATP + FMN <=> Diphosphate + FAD (R00161, EC 2.7.7.2). Catalysed by riboflavin kinase / FMN adenylyltransferase: L3J17_15245.

Further reactions
Dimethylallyl phosphate + Reduced FMN => Prenylated FMNH2. Dimethylallyl phosphate + Reduced FMN <=> Prenylated FMNH2 + Orthophosphate (R11225, EC 2.5.1.129). Catalysed by flavin prenyltransferase: L3J17_02855.
Dimethylallyl diphosphate => Dimethylallyl phosphate. Dimethylallyl diphosphate + H2O <=> Dimethylallyl phosphate + Orthophosphate (R12896, EC 3.6.1.-). Catalysed by ADP-ribose diphosphatase: L3J17_01130.
